Pathway: Lipoic acid metabolism - Ochotona princeps (American pika)
KEGG pathway opi00785
Organism: Ochotona princeps (American pika) (Eukaryotes > Animals > Mammals > Lagomorpha)
Derived from the reference map by orthology, which does not show that the pathway is active here.
Class: Metabolism > Metabolism of cofactors and vitamins

Pyruvate oxidation, pyruvate => acetyl-CoA (module M00307, complete in this genome)
(1) Pyruvate + Thiamin diphosphate => 2-(alpha-Hydroxyethyl)thiamine diphosphate. Pyruvate + Thiamin diphosphate <=> 2-(alpha-Hydroxyethyl)thiamine diphosphate + CO2 (R00014, EC 1.2.4.1). Catalysed by pyruvate dehydrogenase E1 component subunit alpha: PDHA2 (101521887), PDHA1 (101524048); pyruvate dehydrogenase E1 component subunit beta: PDHB (101529672).
(2) 2-(alpha-Hydroxyethyl)thiamine diphosphate + Enzyme N6-(lipoyl)lysine <=> [Dihydrolipoyllysine-residue acetyltransferase] S-acetyldihydrolipoyllysine + Thiamin diphosphate (R03270, EC 1.2.4.1). Catalysed by pyruvate dehydrogenase E1 component subunit alpha: PDHA2, PDHA1; pyruvate dehydrogenase E1 component subunit beta: PDHB.
(3) [Dihydrolipoyllysine-residue acetyltransferase] S-acetyldihydrolipoyllysine => Acetyl-CoA + Enzyme N6-(dihydrolipoyl)lysine. Acetyl-CoA + Enzyme N6-(dihydrolipoyl)lysine <=> CoA + [Dihydrolipoyllysine-residue acetyltransferase] S-acetyldihydrolipoyllysine (R02569, EC 2.3.1.12). Catalysed by pyruvate dehydrogenase E2 component (dihydrolipoyllysine-residue acetyltransferase): DLAT (101516990), 101536202.
- Alternative to steps 1-3: Pyruvate => Acetyl-CoA. Pyruvate + CoA + NAD+ <=> Acetyl-CoA + CO2 + NADH + H+ (R00209, EC 1.2.1.104). Catalysed by pyruvate dehydrogenase E1 component subunit alpha: PDHA2, PDHA1; pyruvate dehydrogenase E1 component subunit beta: PDHB; dihydrolipoyl dehydrogenase: DLD (101531939); pyruvate dehydrogenase E2 component (dihydrolipoyllysine-residue acetyltransferase): DLAT, 101536202.
(4) Enzyme N6-(dihydrolipoyl)lysine <=> Enzyme N6-(lipoyl)lysine. Enzyme N6-(dihydrolipoyl)lysine + NAD+ <=> Enzyme N6-(lipoyl)lysine + NADH + H+ (R07618, EC 1.8.1.4). Catalysed by dihydrolipoyl dehydrogenase: DLD.

Glycine cleavage system (module M00621, complete in this genome)
(1) Glycine + Lipoylprotein <=> [Protein]-S8-aminomethyldihydrolipoyllysine + CO2 (R03425, EC 1.4.4.2). Catalysed by glycine cleavage system P protein (glycine dehydrogenase): GLDC (101536604).
(2) [Protein]-S8-aminomethyldihydrolipoyllysine + Tetrahydrofolate <=> Dihydrolipoylprotein + 5,10-Methylenetetrahydrofolate + Ammonia (R04125, EC 2.1.2.10). Catalysed by glycine cleavage system T protein (aminomethyltransferase): AMT (101525888).
(3) Dihydrolipoylprotein <=> Lipoylprotein. Dihydrolipoylprotein + NAD+ <=> Lipoylprotein + NADH + H+ (R03815, EC 1.8.1.4). Catalysed by dihydrolipoyl dehydrogenase: DLD.
(4) From the substrate of step 2: Glycine + Tetrahydrofolate => Ammonia + 5,10-Methylenetetrahydrofolate. Glycine + Tetrahydrofolate + NAD+ <=> 5,10-Methylenetetrahydrofolate + Ammonia + CO2 + NADH + H+ (R01221, EC 1.4.1.27). Catalysed by glycine cleavage system P protein (glycine dehydrogenase): GLDC; dihydrolipoyl dehydrogenase: DLD; glycine cleavage system T protein (aminomethyltransferase): AMT; glycine cleavage system H protein: GCSH (101525900).

Lipoic acid biosynthesis, animals and bacteria, octanoyl-ACP => dihydrolipoyl-H => dihydrolipoyl-E2 (module M00883, complete in this genome)
(1) Octanoyl-[acp] => [Glycine cleavage system H]-N6-octanoyl-L-lysine. Octanoyl-[acp] + Glycine cleavage system H <=> [Glycine cleavage system H]-N6-octanoyl-L-lysine + Acyl-carrier protein (R12428, EC 2.3.1.181). Catalysed by lipoyl(octanoyl) transferase 2: LIPT2 (101528721).
(2) [Glycine cleavage system H]-N6-octanoyl-L-lysine => Dihydrolipoylprotein. [Glycine cleavage system H]-N6-octanoyl-L-lysine + [Fe-S] cluster scaffold protein carrying a [4Fe-4S]2+ cluster + 2 S-Adenosyl-L-methionine + 2 Reduced [2Fe-2S] ferredoxin + 8 H+ <=> Dihydrolipoylprotein + [Fe-S] cluster scaffold protein + 2 Hydrogen sulfide + 4 Fe2+ + 2 L-Methionine + 2 5'-Deoxyadenosine + 2 Oxidized [2Fe-2S] ferredoxin (R12424, EC 2.8.1.8). Catalysed by lipoyl synthase: LIAS (101521683).
(3) Dihydrolipoylprotein => Enzyme N6-(dihydrolipoyl)lysine. Dihydrolipoylprotein + Lipoyl-carrier protein E2 <=> Glycine cleavage system H + Enzyme N6-(dihydrolipoyl)lysine (R12432, EC 2.3.1.204). Catalysed by lipoyltransferase 1: LIPT1 (101532722).

Lipoic acid biosynthesis, plants and bacteria, octanoyl-ACP => dihydrolipoyl-E2/H (module M00881, partly present)
(1) Octanoyl-[acp] => [Lipoyl-carrier protein E2]-N6-octanoyl-L-lysine. Octanoyl-[acp] + Lipoyl-carrier protein E2 <=> [Lipoyl-carrier protein E2]-N6-octanoyl-L-lysine + Acyl-carrier protein (R12427, EC 2.3.1.181). Catalysed by lipoyltransferase 1: LIPT1.
(2) [Lipoyl-carrier protein E2]-N6-octanoyl-L-lysine => Enzyme N6-(dihydrolipoyl)lysine. [Lipoyl-carrier protein E2]-N6-octanoyl-L-lysine + [Fe-S] cluster scaffold protein carrying a [4Fe-4S]2+ cluster + 2 S-Adenosyl-L-methionine + 2 Reduced [2Fe-2S] ferredoxin + 8 H+ <=> Enzyme N6-(dihydrolipoyl)lysine + [Fe-S] cluster scaffold protein + 2 Hydrogen sulfide + 4 Fe2+ + 2 L-Methionine + 2 5'-Deoxyadenosine + 2 Oxidized [2Fe-2S] ferredoxin (R12423, EC 2.8.1.8). Catalysed by lipoyl synthase: LIAS.
(3) From the substrate of step 1: Octanoyl-[acp] => [Glycine cleavage system H]-N6-octanoyl-L-lysine. Reaction R12428 (LIPT2), as in step 1 of module M00883.
(4) [Glycine cleavage system H]-N6-octanoyl-L-lysine => Dihydrolipoylprotein. Reaction R12424 (LIAS), as in step 2 of module M00883.

Further reactions
- Links Enzyme N6-(dihydrolipoyl)lysine + 2-Methylpropanoyl-CoA and [Dihydrolipoyllysine-residue (2-methylpropanoyl)transferase] S-(2-methylpropanoyl)dihydrolipoyllysine. 2-Methylpropanoyl-CoA + Enzyme N6-(dihydrolipoyl)lysine <=> CoA + [Dihydrolipoyllysine-residue (2-methylpropanoyl)transferase] S-(2-methylpropanoyl)dihydrolipoyllysine (R02662, EC 2.3.1.168). Catalysed by 2-oxoisovalerate dehydrogenase E2 component (dihydrolipoyl transacylase): DBT (101516342).
- Links Enzyme N6-(dihydrolipoyl)lysine + (S)-2-Methylbutanoyl-CoA and [Dihydrolipoyllysine-residue (2-methylpropanoyl)transferase] S-(2-methylbutanoyl)dihydrolipoyllysine. (S)-2-Methylbutanoyl-CoA + Enzyme N6-(dihydrolipoyl)lysine <=> CoA + [Dihydrolipoyllysine-residue (2-methylpropanoyl)transferase] S-(2-methylbutanoyl)dihydrolipoyllysine (R03174, EC 2.3.1.168). Catalysed by 2-oxoisovalerate dehydrogenase E2 component (dihydrolipoyl transacylase): DBT.
- Links Enzyme N6-(dihydrolipoyl)lysine + 3-Methylbutanoyl-CoA and [Dihydrolipoyllysine-residue (2-methylpropanoyl)transferase] S-(3-methylbutanoyl)dihydrolipoyllysine. 3-Methylbutanoyl-CoA + Enzyme N6-(dihydrolipoyl)lysine <=> CoA + [Dihydrolipoyllysine-residue (2-methylpropanoyl)transferase] S-(3-methylbutanoyl)dihydrolipoyllysine (R04097, EC 2.3.1.168). Catalysed by 2-oxoisovalerate dehydrogenase E2 component (dihydrolipoyl transacylase): DBT.
- 2-Oxoglutarate + Thiamin diphosphate => 3-Carboxy-1-hydroxypropyl-ThPP. 2-Oxoglutarate + Thiamin diphosphate <=> 3-Carboxy-1-hydroxypropyl-ThPP + CO2 (R00621, EC 1.2.4.2). Catalysed by 2-oxoglutarate dehydrogenase E1 component: OGDH (101517968), OGDHL (101530527).
- 3-Carboxy-1-hydroxypropyl-ThPP + Enzyme N6-(lipoyl)lysine <=> [Dihydrolipoyllysine-residue succinyltransferase] S-succinyldihydrolipoyllysine + Thiamin diphosphate (R03316, EC 1.2.4.2). Catalysed by 2-oxoglutarate dehydrogenase E1 component: OGDH, OGDHL.
- Links Thiamin diphosphate + 3-Methyl-2-oxobutanoic acid and 2-Methyl-1-hydroxypropyl-ThPP. 3-Methyl-2-oxobutanoic acid + Thiamin diphosphate <=> 2-Methyl-1-hydroxypropyl-ThPP + CO2 (R07599, EC 1.2.4.4). Catalysed by 2-oxoisovalerate dehydrogenase E1 component subunit alpha: BCKDHA (101532657); 2-oxoisovalerate dehydrogenase E1 component subunit beta: BCKDHB (101516089).
- Links 2-Methyl-1-hydroxypropyl-ThPP + Enzyme N6-(lipoyl)lysine and Thiamin diphosphate + [Dihydrolipoyllysine-residue (2-methylpropanoyl)transferase] S-(2-methylpropanoyl)dihydrolipoyllysine. 2-Methyl-1-hydroxypropyl-ThPP + Enzyme N6-(lipoyl)lysine <=> [Dihydrolipoyllysine-residue (2-methylpropanoyl)transferase] S-(2-methylpropanoyl)dihydrolipoyllysine + Thiamin diphosphate (R07600, EC 1.2.4.4). Catalysed by 2-oxoisovalerate dehydrogenase E1 component subunit alpha: BCKDHA; 2-oxoisovalerate dehydrogenase E1 component subunit beta: BCKDHB.
- Links Thiamin diphosphate + 4-Methyl-2-oxopentanoate and 3-Methyl-1-hydroxybutyl-ThPP. 4-Methyl-2-oxopentanoate + Thiamin diphosphate <=> 3-Methyl-1-hydroxybutyl-ThPP + CO2 (R07601, EC 1.2.4.4). Catalysed by 2-oxoisovalerate dehydrogenase E1 component subunit alpha: BCKDHA; 2-oxoisovalerate dehydrogenase E1 component subunit beta: BCKDHB.
- Links 3-Methyl-1-hydroxybutyl-ThPP + Enzyme N6-(lipoyl)lysine and Thiamin diphosphate + [Dihydrolipoyllysine-residue (2-methylpropanoyl)transferase] S-(3-methylbutanoyl)dihydrolipoyllysine. 3-Methyl-1-hydroxybutyl-ThPP + Enzyme N6-(lipoyl)lysine <=> [Dihydrolipoyllysine-residue (2-methylpropanoyl)transferase] S-(3-methylbutanoyl)dihydrolipoyllysine + Thiamin diphosphate (R07602, EC 1.2.4.4). Catalysed by 2-oxoisovalerate dehydrogenase E1 component subunit alpha: BCKDHA; 2-oxoisovalerate dehydrogenase E1 component subunit beta: BCKDHB.
- Links Thiamin diphosphate + (S)-3-Methyl-2-oxopentanoic acid and 2-Methyl-1-hydroxybutyl-ThPP. (S)-3-Methyl-2-oxopentanoic acid + Thiamin diphosphate <=> 2-Methyl-1-hydroxybutyl-ThPP + CO2 (R07603, EC 1.2.4.4). Catalysed by 2-oxoisovalerate dehydrogenase E1 component subunit alpha: BCKDHA; 2-oxoisovalerate dehydrogenase E1 component subunit beta: BCKDHB.
- Links 2-Methyl-1-hydroxybutyl-ThPP + Enzyme N6-(lipoyl)lysine and Thiamin diphosphate + [Dihydrolipoyllysine-residue (2-methylpropanoyl)transferase] S-(2-methylbutanoyl)dihydrolipoyllysine. 2-Methyl-1-hydroxybutyl-ThPP + Enzyme N6-(lipoyl)lysine <=> [Dihydrolipoyllysine-residue (2-methylpropanoyl)transferase] S-(2-methylbutanoyl)dihydrolipoyllysine + Thiamin diphosphate (R07604, EC 1.2.4.4). Catalysed by 2-oxoisovalerate dehydrogenase E1 component subunit alpha: BCKDHA; 2-oxoisovalerate dehydrogenase E1 component subunit beta: BCKDHB.
- Thiamin diphosphate + 2-Oxoadipate => 4-Carboxy-1-hydroxybutyryl-ThPP. 2-Oxoadipate + Thiamin diphosphate <=> 4-Carboxy-1-hydroxybutyryl-ThPP + CO2 (R13166, EC 1.2.4.-). Catalysed by 2-oxoadipate dehydrogenase E1 component: DHTKD1 (101517371).
- 4-Carboxy-1-hydroxybutyryl-ThPP + Enzyme N6-(lipoyl)lysine <=> [Dihydrolipoyllysine-residue succinyltransferase] S-glutaryldihydrolipoyllysine + Thiamin diphosphate (R13167, EC 1.2.4.-). Catalysed by 2-oxoadipate dehydrogenase E1 component: DHTKD1.
- [Dihydrolipoyllysine-residue succinyltransferase] S-glutaryldihydrolipoyllysine => Enzyme N6-(dihydrolipoyl)lysine + Glutaryl-CoA. Glutaryl-CoA + Enzyme N6-(dihydrolipoyl)lysine <=> CoA + [Dihydrolipoyllysine-residue succinyltransferase] S-glutaryldihydrolipoyllysine (R02571, EC 2.3.1.61). Catalysed by 2-oxoglutarate dehydrogenase E2 component (dihydrolipoamide succinyltransferase): DLST (101527965).
- [Dihydrolipoyllysine-residue succinyltransferase] S-succinyldihydrolipoyllysine => Succinyl-CoA + Enzyme N6-(dihydrolipoyl)lysine. Succinyl-CoA + Enzyme N6-(dihydrolipoyl)lysine <=> CoA + [Dihydrolipoyllysine-residue succinyltransferase] S-succinyldihydrolipoyllysine (R02570, EC 2.3.1.61). Catalysed by 2-oxoglutarate dehydrogenase E2 component (dihydrolipoamide succinyltransferase): DLST.
- (R)-Lipoate => Lipoyl-AMP. ATP + (R)-Lipoate <=> Diphosphate + Lipoyl-AMP (R07770, EC 6.3.1.20). Catalysed by medium-chain acyl-CoA ligase / lipoate-activating enzyme: 101533894.
- Lipoyl-AMP => Enzyme N6-(lipoyl)lysine. Lipoyl-AMP + Lipoyl-carrier protein E2 <=> Enzyme N6-(lipoyl)lysine + AMP (R12450). Catalysed by lipoyltransferase 1: LIPT1.

Modules complete in this genome
- Glycine cleavage system (M00621)
- Pyruvate oxidation, pyruvate => acetyl-CoA (M00307)
- Lipoic acid biosynthesis, eukaryotes, octanoyl-ACP => dihydrolipoyl-H (M00882)
- Lipoic acid biosynthesis, animals and bacteria, octanoyl-ACP => dihydrolipoyl-H => dihydrolipoyl-E2 (M00883)
